A KEGG organism pathway
Organism: Paracoccus pantotrophus (Prokaryotes > Bacteria > Alphaproteobacteria > Paracoccus)
Projected from a reference pathway through KEGG orthologs, so not all of it need apply to this organism.

Genes
* ligA (ESD82_03940): NAD-dependent DNA ligase LigA [K01972; EC 6.5.1.2]
* polA (ESD82_05545): DNA polymerase I [K02335; EC 2.7.7.7]
* ESD82_05975: AAA family ATPase [K03657; EC 5.6.2.4]
* uvrA (ESD82_18470): excinuclease ABC subunit A [K03701]
* uvrB (ESD82_04630): excinuclease ABC subunit B [K03702]
* uvrC (ESD82_18805): excinuclease ABC subunit C [K03703]
* mfd (ESD82_17040): transcription-repair coupling factor [K03723; EC 5.6.2.4]

The pathway described above: Nucleotide excision repair - Paracoccus pantotrophus
KEGG pathway ppan03420
Class: Genetic Information Processing > Replication and repair
